# N-Glycan biosynthesis - Baudoinia panamericana
KEGG pathway bcom00510
Organism: Baudoinia panamericana (Eukaryotes > Fungi > Ascomycetes > Dothideomycetes)
Derived from the reference map by orthology, which does not show that the pathway is active here.
Only part of this genome's gene assignments is listed here.
Class: Metabolism > Glycan biosynthesis and metabolism

N-glycans or asparagine-linked glycans are major constituents of glycoproteins in eukaryotes. N-glycans are covalently attached to asparagine with the consensus sequence of Asn-X-Ser/Thr by an N-glycosidic bond, GlcNAc b1- Asn. Biosynthesis of N-glycans begins on the cytoplasmic face of the ER membrane with the transferase reaction of UDP-GlcNAc and the lipid-like precursor P-Dol (dolichol phosphate) to generate GlcNAc a1- PP-Dol. After sequential addition of monosaccharides by ALG glycosyltransferases, the N-glycan precursor is attached by the OST (oligosaccharyltransferase) complex to the polypeptide chain that is being synthesized and translocated through the ER membrane. The protein-bound N-glycan precursor is subsequently trimmed, extended, and modified in the ER and Golgi by a complex series of reactions catalyzed by membrane-bound glycosidases and glycosyltransferases. N-glycans thus synthesized are classified into three types: high-mannose type, complex type, and hybrid type. Defects in N-glycan biosynthesis lead to a variety of human diseases known as congenital disorders of glycosylation.

N-glycan precursor biosynthesis (module M00055, complete in this genome)
1. Dolichyl phosphate => N-Acetyl-D-glucosaminyldiphosphodolichol. UDP-N-acetyl-alpha-D-glucosamine + Dolichyl phosphate <=> UMP + N-Acetyl-D-glucosaminyldiphosphodolichol (R05969, EC 2.7.8.15). Catalysed by UDP-N-acetylglucosamine--dolichyl-phosphate N-acetylglucosaminephosphotransferase: BAUCODRAFT_36912.
2. N-Acetyl-D-glucosaminyldiphosphodolichol => N,N'-Chitobiosyldiphosphodolichol. UDP-N-acetyl-D-glucosamine + N-Acetyl-D-glucosaminyldiphosphodolichol <=> UDP + N,N'-Chitobiosyldiphosphodolichol (R05970, EC 2.4.1.141). Catalysed by beta-1,4-N-acetylglucosaminyltransferase: BAUCODRAFT_78492; beta-1,4-N-acetylglucosaminyltransferase: BAUCODRAFT_68974.
3. N,N'-Chitobiosyldiphosphodolichol => (GlcNAc)2 (Man)1 (PP-Dol)1. GDP-D-mannose + N,N'-Chitobiosyldiphosphodolichol <=> GDP + G00003 (R05972, EC 2.4.1.142). Catalysed by beta-1,4-mannosyltransferase: BAUCODRAFT_34604.
4. (GlcNAc)2 (Man)1 (PP-Dol)1 => (GlcNAc)2 (Man)2 (PP-Dol)1. GDP-D-mannose + G00003 <=> GDP + G00004 (R05973, EC 2.4.1.132). Catalysed by alpha-1,3/alpha-1,6-mannosyltransferase: BAUCODRAFT_311273.
5. (GlcNAc)2 (Man)2 (PP-Dol)1 => (GlcNAc)2 (Man)3 (PP-Dol)1. GDP-D-mannose + G00004 <=> GDP + G00005 (R06238, EC 2.4.1.257). Catalysed by alpha-1,3/alpha-1,6-mannosyltransferase: BAUCODRAFT_311273.
6. (GlcNAc)2 (Man)3 (PP-Dol)1 => (GlcNAc)2 (Man)4 (PP-Dol)1. G00005 + GDP-D-mannose <=> G10526 + GDP (R06127, EC 2.4.1.131). Catalysed by alpha-1,2-mannosyltransferase: BAUCODRAFT_122025.
7. (GlcNAc)2 (Man)4 (PP-Dol)1 => (GlcNAc)2 (Man)5 (PP-Dol)1. G10526 + GDP-D-mannose <=> G00006 + GDP (R06128, EC 2.4.1.131). Catalysed by alpha-1,2-mannosyltransferase: BAUCODRAFT_122025.
8. (GlcNAc)2 (Man)5 (PP-Dol)1 => (GlcNAc)2 (Man)6 (PP-Dol)1. Dolichyl phosphate D-mannose + G00006 <=> Dolichyl phosphate + G10595 (R06258, EC 2.4.1.258). Catalysed by alpha-1,3-mannosyltransferase: BAUCODRAFT_79259.
9. (GlcNAc)2 (Man)6 (PP-Dol)1 => (GlcNAc)2 (Man)7 (PP-Dol)1. Dolichyl phosphate D-mannose + G10595 <=> Dolichyl phosphate + G10596 (R06259, EC 2.4.1.259). Catalysed by alpha-1,2-mannosyltransferase: BAUCODRAFT_71745.
10. (GlcNAc)2 (Man)7 (PP-Dol)1 => (GlcNAc)2 (Man)8 (PP-Dol)1. Dolichyl phosphate D-mannose + G10596 <=> Dolichyl phosphate + G10597 (R06260, EC 2.4.1.260). Catalysed by alpha-1,6-mannosyltransferase: BAUCODRAFT_35286.
11. (GlcNAc)2 (Man)8 (PP-Dol)1 => (GlcNAc)2 (Man)9 (PP-Dol)1. Dolichyl phosphate D-mannose + G10597 <=> Dolichyl phosphate + G00007 (R06261, EC 2.4.1.261). Catalysed by alpha-1,2-mannosyltransferase: BAUCODRAFT_71745.
12. From the substrate of step 1: Dolichyl phosphate => Dolichyl beta-D-glucosyl phosphate. UDP-glucose + Dolichyl phosphate <=> UDP + Dolichyl beta-D-glucosyl phosphate (R01005, EC 2.4.1.117). Catalysed by dolichyl-phosphate beta-glucosyltransferase: BAUCODRAFT_388070.
13. Dolichyl beta-D-glucosyl phosphate + (GlcNAc)2 (Man)9 (PP-Dol)1 => (Glc)1 (GlcNAc)2 (Man)9 (PP-Dol)1. Dolichyl D-glucosyl phosphate + G00007 <=> Dolichyl phosphate + G10598 (R06262, EC 2.4.1.267). Catalysed by alpha-1,3-glucosyltransferase: BAUCODRAFT_75505.
14. (Glc)1 (GlcNAc)2 (Man)9 (PP-Dol)1 => (Glc)2 (GlcNAc)2 (Man)9 (PP-Dol)1. Dolichyl D-glucosyl phosphate + G10598 <=> Dolichyl phosphate + G10599 (R06263, EC 2.4.1.265). Catalysed by alpha-1,3-glucosyltransferase: BAUCODRAFT_31174.
15. (Glc)2 (GlcNAc)2 (Man)9 (PP-Dol)1 => (Glc)3 (GlcNAc)2 (Man)9 (PP-Dol)1. Dolichyl D-glucosyl phosphate + G10599 <=> Dolichyl phosphate + G00008 (R06264, EC 2.4.1.256). Catalysed by alpha-1,2-glucosyltransferase: BAUCODRAFT_88813.

N-glycan precursor trimming (module M00073, complete in this genome)
1. (Glc)3 (GlcNAc)2 (Man)9 (Asn)1 => (Glc)2 (GlcNAc)2 (Man)9 (Asn)1. H2O + G00009 <=> beta-D-Glucose + G00171 (R05979, EC 3.2.1.106). Catalysed by mannosyl-oligosaccharide glucosidase: BAUCODRAFT_156617.
2. (Glc)2 (GlcNAc)2 (Man)9 (Asn)1 => (Glc)1 (GlcNAc)2 (Man)9 (Asn)1. H2O + G00171 <=> D-Glucose + G00010 (R05980, EC 3.2.1.207). Catalysed by mannosyl-oligosaccharide alpha-1,3-glucosidase: BAUCODRAFT_94112.
3. (Glc)1 (GlcNAc)2 (Man)9 (Asn)1 => (GlcNAc)2 (Man)9 (Asn)1. H2O + G00010 <=> D-Glucose + G00011 (R05981, EC 3.2.1.207). Catalysed by mannosyl-oligosaccharide alpha-1,3-glucosidase: BAUCODRAFT_94112.
4. (GlcNAc)2 (Man)9 (Asn)1 => (GlcNAc)2 (Man)8 (Asn)1. H2O + G00011 <=> D-Mannose + G10694 (R06722, EC 3.2.1.209). Catalysed by endoplasmic reticulum Man9GlcNAc2 1,2-alpha-mannosidase: BAUCODRAFT_80378.
5. (GlcNAc)2 (Man)8 (Asn)1 => (GlcNAc)2 (Man)5 (Asn)1. G10694 + 3 H2O <=> G00012 + 3 D-Mannose (R12479, EC 3.2.1.113). Catalysed by mannosyl-oligosaccharide alpha-1,2-mannosidase: BAUCODRAFT_145496, BAUCODRAFT_30663, BAUCODRAFT_32227, BAUCODRAFT_70167, BAUCODRAFT_76808, BAUCODRAFT_84783.

Further reactions
- (GlcNAc)4 (Man)3 (Asn)1 => (GlcNAc)5 (Man)3 (Asn)1. UDP-N-acetyl-D-glucosamine + G00015 <=> UDP + G00019 (R05986, EC 2.4.1.144). Catalysed by beta-1,4-mannosyl-glycoprotein beta-1,4-N-acetylglucosaminyltransferase: BAUCODRAFT_46341.
- (Glc)3 (GlcNAc)2 (Man)9 (PP-Dol)1 + Protein asparagine => Dolichyl diphosphate + (Glc)3 (GlcNAc)2 (Man)9 (Asn)1. Protein asparagine + G00008 <=> Dolichyl diphosphate + G00009 (R05976, EC 2.4.99.18). Catalysed by dolichyl-diphosphooligosaccharide---protein glycosyltransferase: BAUCODRAFT_37253; dolichyl-diphosphooligosaccharide---protein glycosyltransferase subunit DAD1/OST2: BAUCODRAFT_50729; dolichyl-diphosphooligosaccharide---protein glycosyltransferase subunit 3/6: BAUCODRAFT_109760; dolichyl-diphosphooligosaccharide---protein glycosyltransferase subunit DDOST/WBP1: BAUCODRAFT_26266.
- GDP-mannose + Dolichyl phosphate => Dolichyl phosphate D-mannose. GDP-mannose + Dolichyl phosphate <=> GDP + Dolichyl phosphate D-mannose (R01009, EC 2.4.1.83). Catalysed by dolichol-phosphate mannosyltransferase: BAUCODRAFT_257302; dolichol phosphate-mannose biosynthesis regulatory protein: BAUCODRAFT_48394; dolichol-phosphate mannosyltransferase subunit 3: BAUCODRAFT_151014.
- Dolichyl diphosphate => Dolichyl phosphate. Dolichyl diphosphate + H2O <=> Dolichyl phosphate + Orthophosphate (R01004, EC 3.6.1.43). Catalysed by dolichyldiphosphatase: BAUCODRAFT_70458.
- Polyprenol => Dolichol. Dolichol + NADP+ <=> Polyprenol + NADPH + H+ (R12299, EC 1.3.1.94). Catalysed by 3-oxo-5-alpha-steroid 4-dehydrogenase 3 / polyprenol reductase: BAUCODRAFT_118870.
- ditrans,polycis-Polyprenal => Dolichal. Dolichal + NADP+ <=> ditrans,polycis-Polyprenal + NADPH + H+ (R13444, EC 1.3.1.94). Catalysed by 3-oxo-5-alpha-steroid 4-dehydrogenase 3 / polyprenol reductase: BAUCODRAFT_118870.

Interactions and regulation (reference wiring, genes placed by orthology)
- Key: -> activation, -| inhibition, => induced expression, =| repressed expression, --- binding, -+- dissociation, ..> indirect effect, -/- lost interaction, ... state change.
- BAUCODRAFT_80378 [MAN1B] is linked to BAUCODRAFT_145496 [MAN1A_C] group (BAUCODRAFT_145496 [MAN1A_C], BAUCODRAFT_30663 [MAN1A_C], BAUCODRAFT_32227 [MAN1A_C], BAUCODRAFT_70167 [MAN1A_C], BAUCODRAFT_76808 [MAN1A_C], BAUCODRAFT_84783 [MAN1A_C]) (relation type not given)

Modules complete in this genome
- N-glycan precursor biosynthesis (M00055)
- N-glycosylation by oligosaccharyltransferase (M00072)
- N-glycan precursor trimming (M00073)
